# Exopolysaccharide biosynthesis - Oleidesulfovibrio alaskensis
KEGG pathway dde00543
Organism: Oleidesulfovibrio alaskensis (Prokaryotes > Bacteria > Thermodesulfobacteriota > Oleidesulfovibrio)
Genes are placed on KEGG's reference pathway by orthology. The organism may not use every step.
Class: Metabolism > Glycan biosynthesis and metabolism

Genes:
* Dde_0419: polysaccharide pyruvyl transferase [K16710]
* Dde_0872: membrane bound O-acyl transferase MBOAT family protein [K19294]
* Dde_3081: Serine O-acetyltransferase [K00640; EC 2.3.1.30]
